Organism: Homo sapiens

Predicted complexes listed under this subunit:
1. [this subunit], MGAT4C [hu.MAP3]
2. [this subunit], SLC24A3 [hu.MAP3]
3. [this subunit], GAL, MGAT4C [hu.MAP3]
4. [this subunit], BST1, SLC24A3 [hu.MAP3]
5. [this subunit], SLC24A3, MGAT4C [hu.MAP3]
6. [this subunit], BST1, SLC24A3, OR14J1 [hu.MAP3]
7. [this subunit], GAL, GALP, MGAT4C, B4GALT6 [hu.MAP3]
8. [this subunit], BST1, OR8A1, SLC24A3, OR14J1, PRSS21 [hu.MAP3]

Subunit: GXYLT2